Organism: Streptomyces luteoverticillatus. Proteins placed by automatic annotation (unreviewed entries).

Member: glycine hydroxymethyltransferase (EC 2.1.2.1). Genes: glyA (EKH77_22215, A0A3S9PMH8), glyA (EKH77_22910, A0A3S9PMU5)
  (6R)-5,10-methylene-5,6,7,8-tetrahydrofolate + glycine + H2O = (6S)-5,6,7,8-tetrahydrofolate + L-serine [RHEA:15481]
Member: methylenetetrahydrofolate reductase (NADH) (EC 1.5.1.54); methylenetetrahydrofolate reductase [NAD(P)H] (EC 1.5.1.20). Genes: metF (EKH77_08195, A0A3Q9FUU8)
  (6S)-5-methyl-5,6,7,8-tetrahydrofolate + NAD(+) = (6R)-5,10-methylene-5,6,7,8-tetrahydrofolate + NADH + H(+) [RHEA:19821]
Member: methylenetetrahydrofolate dehydrogenase (NADP(+)) (EC 1.5.1.5); methenyltetrahydrofolate cyclohydrolase (EC 3.5.4.9). Genes: folD (EKH77_19490, A0A3S9PL34)
  (6R)-5,10-methylene-5,6,7,8-tetrahydrofolate + NADP(+) = (6R)-5,10-methenyltetrahydrofolate + NADPH [RHEA:22812]
  (6R)-5,10-methenyltetrahydrofolate + H2O = (6R)-10-formyltetrahydrofolate + H(+) [RHEA:23700]

Pathway: tetrahydrofolate interconversion (one-carbon metabolism) in Streptomyces luteoverticillatus.
